Exchange and demand reactions in Pseudomonas sabulinigri JCM 14963
Subsystem of EMBL GEMs Pseudomonas sabulinigri JCM 14963, a genome-scale metabolic model of Pseudomonas sabulinigri JCM 14963. It holds 136 reactions.

Boundary reactions, extracellular space, both ways: D-Glucose; H2O; H+; 2-Phosphoglycolate; 3,4-Dihydroxybenzoate; L-Leucine; 3-Methylbutanoic acid; 4-Hydroxybenzoate; L-Alanine; Chloride; 5-Dehydro-D-gluconate; L-Arabinose; Acetaldehyde; Acetate; Choline; Cis-Aconitate; Phosphate; Ammonium; Adenine; Acetamide; D-Alanyl-D-alanine; L-Asparagine; D-Alanine; L-Glutamine; Glycine; L-Arginine; Allantoin; Maltotriose; D Arabinose; Fe3+; L-Lysine; L-Aspartate; Arsenite; Arsenate; Potassium; L-Proline; Beta-Alanine; Methanol; Butyrate (n-C4:0); Benzoate; Calcium; 1,5-Diaminopentane; Choline sulfate; Citrate; Magnesium; Mn2+; Co2+; Zinc; Succinate; Formate; Cold adapted KDO(2)-lipid (A); CO2; Core oligosaccharide lipid A; Cytosine; Cu2+; Cu+; O2; L-Glutamate; Diacetyl; Decanoate (n-C10:0); Dodecanoate (n-C12:0); D-Lactate; D-Serine; D-Galacturonate; Hexadecanoate (n-C16:0); Hexadecenoate (n-C16:1); Octadecanoate (n-C18:0); Octadecenoate (n-C18:1); Tetradecanoate (n-C14:0); Ethanolamine; Ethanol; H2; Fe2+; Fe(III)dicitrate; Enterochelin; D-Fructose; D-Glucose 1-phosphate; Sn-Glycero-3-phosphoethanolamine; D-Gluconate; D-Glucuronate; Glycerol 3-phosphate; Glycine betaine; Glycolate; Glycerol; Guanine; Hydrogen sulfide; L-Histidine; 4-Hydroxyphenylacetate; Hypoxanthine; Taurine; Isocitrate; Indole 3 acetaldehyde; L-Isoleucine; L-Lactate; D-Malate; Maltohexaose; D-Mannose 6-phosphate; L-Methionine; Molybdate; Undecaprenyl diphosphate; Nitrite; Nitrate; Undecaprenyl diphosphate galactose-rhamnose-mannose-abequose-acetyl; Octanoate (n-C8:0); Propionate (n-C3:0); Phenylpropanoate; L-Prolinylglycine; Putrescine; Pyruvate; Sulfate; Urate; L-Valine; Ribitol; Spermidine; D-Ribose; Salmochelin-S4-Fe-III; Salmochelin-S4; D-Sorbitol; Sulfite; L Sorbose; Sulfur; Toluene; Trehalose; Thiosulfate; Tetradecenoate (n-C14:1); Undecaprenyl phosphate; Uracil; Xanthosine.
Boundary reactions, cytosol, leaves the system: 2-Octaprenyl-6-hydroxyphenol; P-Cresol; 4-Hydroxy-benzyl alcohol; 5'-deoxyribose; Bis-molybdopterin guanine dinucleotide; Heme O; Lipoate (protein bound); Siroheme.